1307414.3 (emmamglass/ProbioticsAndWomensHealth): Terpenoid backbone biosynthesis
Organism: Vibrio injensis
12 reactions and 10 genes.
The model file names no subsystems; reactions are grouped by the subsystem or pathway that their identifiers have in BiGG, VMH, KEGG or MetaCyc, so a group may be only a fragment of its pathway.
Identifiers like vmi:AL543_13010 are KEGG genes, often of other species, which seem to stand in for this genome's matching genes.

- 2-C-methyl-D-erythritol2-4-cyclodiphosphate + 2 H+ + 2 Reducedferredoxin ⇌ H2O + 1-Hydroxy-2-methyl-2-butenyl 4-diphosphate + 2 Oxidizedferredoxin in the cytosol. (E)-4-hydroxy-3-methylbut-2-en-1-yl-diphosphate:oxidized ferredoxin (EC 1.17.7.1), encoded by vmi:AL543_13010.
- 1-Hydroxy-2-methyl-2-butenyl 4-diphosphate + NADH + H+ → DMAPP + H2O + NAD in the cytosol. (E)-4-hydroxy-3-methylbut-2-en-1-yl diphosphate reductase (EC 1.17.1.2), encoded by sth:STH1670 or vfl:AL536_08705.
- Isopentenyldiphosphate + DMAPP → PPi + H+ + Geranyldiphosphate in the cytosol. (2E,6E)-farnesyl diphosphate synthetase (EC 2.5.1.1), encoded by vfl:AL536_16630.
- Geranyldiphosphate + Isopentenyldiphosphate → PPi + H+ + Farnesyldiphosphate in the cytosol. (2E,6E)-farnesyl diphosphate synthase (EC 2.5.1.10), encoded by vfl:AL536_16630.
- Farnesyldiphosphate + 5 Isopentenyldiphosphate → Farnesylfarnesylgeraniol + 5 PPi + 5 H+ in the cytosol. (2E,6E)-Farnesyl-Diphosphate:Isopentenyl-Diphosphate Farnesyltranstransferase (Adding 5 Isopentenyl Units) (EC 2.5.1.90), encoded by vfu:vfu_A03081.
- NADPH + H+ + 1-Hydroxy-2-methyl-2-butenyl 4-diphosphate → Isopentenyldiphosphate + H2O + NADP in the cytosol. (E)-4-hydroxy-3-methylbut-2-en-1-yl diphosphate reductase (EC 1.17.1.2), encoded by sth:STH1670 or vfl:AL536_08705.
- trans,trans,cis-Geranylgeranyl diphosphate + 7 Isopentenyldiphosphate → 7 PPi + 7 H+ + Bactoprenyl diphosphate in the cytosol. Di-Trans,Poly-Cis-Decaprenyl-Diphosphate:Isopentenyl-Diphosphate (EC 2.5.1.31), encoded by vfu:vfu_A01073.
- ATP + H+ + Isopentenyl phosphate ⇌ ADP + Isopentenyldiphosphate in the cytosol. Isopentenyl Phosphate Kinase (EC 2.7.4.-, 2.7.4.26), no gene assigned.
- CMP + 2-C-methyl-D-erythritol2-4-cyclodiphosphate → 2-phospho-4--cytidine5-diphospho-2-C-methyl-D-erythritol in the cytosol. 2-C-methyl-D-erythritol 2,4-cyclodiphosphate synthase (EC 4.6.1.12), encoded by vcc:FAZ90_02435.
- 4--cytidine5-diphospho-2-C-methyl-D-erythritol + ATP ⇌ ADP + H+ + 2-phospho-4--cytidine5-diphospho-2-C-methyl-D-erythritol in the cytosol. Cdp-Me Kinase (EC 2.7.1.148), encoded by vcf:IR04_15995.
- Mevalonic acid + 2 NADP + CoA ⇌ HMG-CoA + 2 NADPH + 2 H+ in the cytosol. (R)-Mevalonate:NADP+ oxidoreductase (CoA acylating) (EC 1.1.1.34), encoded by vfu:vfu_B00350.
- 2-C-methyl-D-erythritol4-phosphate + NADP ⇌ NADPH + H+ + 1-deoxy-D-xylulose5-phosphate in the cytosol. 1-Deoxy-D-xylulose-5-phosphate isomeroreductase (EC 1.1.1.267), encoded by vfl:AL536_09160.

Genes: sth:STH1670, vfl:AL536_08705, vmi:AL543_13010, vcc:FAZ90_02435, vfu:vfu_B00350, vfl:AL536_09160, vcf:IR04_15995, vfu:vfu_A03081, vfl:AL536_16630, vfu:vfu_A01073